Lysine biosynthesis - Mycolicibacterium sediminis
KEGG pathway msei00300
Organism: Mycolicibacterium sediminis (Prokaryotes > Bacteria > Actinomycetota > Mycolicibacterium)
The steps and any description are KEGG's general ones. This genome's genes are matched to them by orthology.
Class: Metabolism > Amino acid metabolism

## Lysine biosynthesis, succinyl-DAP pathway, aspartate => lysine (module M00016, complete in this genome)
(1) L-Aspartate => 4-Phospho-L-aspartate. ATP + L-Aspartate <=> ADP + 4-Phospho-L-aspartate (R00480, EC 2.7.2.4). Catalysed by aspartate kinase: ask (MSEDJ_04870).
(2) 4-Phospho-L-aspartate => L-Aspartate 4-semialdehyde. L-Aspartate 4-semialdehyde + Orthophosphate + NADP+ <=> 4-Phospho-L-aspartate + NADPH + H+ (R02291, EC 1.2.1.11). Catalysed by aspartate-semialdehyde dehydrogenase: asd (MSEDJ_04860).
(3) L-Aspartate 4-semialdehyde => (2S,4S)-4-Hydroxy-2,3,4,5-tetrahydrodipicolinate. L-Aspartate 4-semialdehyde + Pyruvate <=> (2S,4S)-4-Hydroxy-2,3,4,5-tetrahydrodipicolinate + H2O (R10147, EC 4.3.3.7). Catalysed by 4-hydroxy-tetrahydrodipicolinate synthase: dapA (MSEDJ_35310), MSEDJ_40780.
(4) (2S,4S)-4-Hydroxy-2,3,4,5-tetrahydrodipicolinate => 2,3,4,5-Tetrahydrodipicolinate. 2,3,4,5-Tetrahydrodipicolinate + NAD+ + H2O <=> (2S,4S)-4-Hydroxy-2,3,4,5-tetrahydrodipicolinate + NADH + H+ (R04198, EC 1.17.1.8). Catalysed by 4-hydroxy-tetrahydrodipicolinate reductase: dapB_3 (MSEDJ_18370), dapB_4 (MSEDJ_35160). Alternatively: 2,3,4,5-Tetrahydrodipicolinate + NADP+ + H2O <=> (2S,4S)-4-Hydroxy-2,3,4,5-tetrahydrodipicolinate + NADPH + H+ (R04199, EC 1.17.1.8). Catalysed by 4-hydroxy-tetrahydrodipicolinate reductase: dapB_3, dapB_4.
(5) 2,3,4,5-Tetrahydrodipicolinate => N-Succinyl-2-L-amino-6-oxoheptanedioate. Succinyl-CoA + 2,3,4,5-Tetrahydrodipicolinate + H2O <=> CoA + N-Succinyl-2-L-amino-6-oxoheptanedioate (R04365, EC 2.3.1.117). Catalysed by 2,3,4,5-tetrahydropyridine-2,6-dicarboxylate N-succinyltransferase: dapD (MSEDJ_53840).
(6) N-Succinyl-2-L-amino-6-oxoheptanedioate <=> N-Succinyl-LL-2,6-diaminoheptanedioate. N-Succinyl-LL-2,6-diaminoheptanedioate + 2-Oxoglutarate <=> N-Succinyl-2-L-amino-6-oxoheptanedioate + L-Glutamate (R04475, EC 2.6.1.17). Catalysed by acetylornithine/N-succinyldiaminopimelate aminotransferase: argD (MSEDJ_39960); N-succinyldiaminopimelate aminotransferase: MSEDJ_00250.
(7) N-Succinyl-LL-2,6-diaminoheptanedioate => LL-2,6-Diaminoheptanedioate. N-Succinyl-LL-2,6-diaminoheptanedioate + H2O <=> Succinate + LL-2,6-Diaminoheptanedioate (R02734, EC 3.5.1.18). Catalysed by succinyl-diaminopimelate desuccinylase: dapE (MSEDJ_53830).
(8) LL-2,6-Diaminoheptanedioate <=> meso-2,6-Diaminoheptanedioate (R02735, EC 5.1.1.7). Catalysed by diaminopimelate epimerase: dapF (MSEDJ_35630).
(9) meso-2,6-Diaminoheptanedioate => L-Lysine. meso-2,6-Diaminoheptanedioate <=> L-Lysine + CO2 (R00451, EC 4.1.1.20). Catalysed by diaminopimelate decarboxylase: lysA_1 (MSEDJ_41570), lysA_2 (MSEDJ_52180).

## Further reactions
- meso-2,6-Diaminoheptanedioate => UDP-N-acetylmuramoyl-L-alanyl-gamma-D-glutamyl-meso-2,6-diaminopimelate. ATP + UDP-N-acetylmuramoyl-L-alanyl-D-glutamate + meso-2,6-Diaminoheptanedioate <=> ADP + Orthophosphate + UDP-N-acetylmuramoyl-L-alanyl-gamma-D-glutamyl-meso-2,6-diaminopimelate (R02788, EC 6.3.2.13). Catalysed by UDP-N-acetylmuramoyl-L-alanyl-D-glutamate--2,6-diaminopimelate ligase: murE (MSEDJ_46300).
- UDP-N-acetylmuramoyl-L-alanyl-gamma-D-glutamyl-meso-2,6-diaminopimelate => UDP-N-acetylmuramoyl-L-alanyl-D-glutamyl-6-carboxy-L-lysyl-D-alanyl-D-alanine. ATP + UDP-N-acetylmuramoyl-L-alanyl-gamma-D-glutamyl-meso-2,6-diaminopimelate + D-Alanyl-D-alanine <=> ADP + Orthophosphate + UDP-N-acetylmuramoyl-L-alanyl-D-glutamyl-6-carboxy-L-lysyl-D-alanyl-D-alanine (R04617, EC 6.3.2.10). Catalysed by UDP-N-acetylmuramoyl-tripeptide--D-alanyl-D-alanine ligase: murF (MSEDJ_46290).
- L-Homoserine <=> L-Aspartate 4-semialdehyde. L-Homoserine + NAD+ <=> L-Aspartate 4-semialdehyde + NADH + H+ (R01773, EC 1.1.1.3). Catalysed by homoserine dehydrogenase: MSEDJ_52170.
- L-Homoserine <=> L-Aspartate 4-semialdehyde. L-Homoserine + NADP+ <=> L-Aspartate 4-semialdehyde + NADPH + H+ (R01775, EC 1.1.1.3). Catalysed by homoserine dehydrogenase: MSEDJ_52170.

## Modules complete in this genome
- Lysine biosynthesis, succinyl-DAP pathway, aspartate => lysine (M00016)
